Organism: Glycine max
Source: MapMan bin assignment (MapMan store resource 533)

Genes assigned to this bin (2):
- LOC100783068 (5'-3' exoribonuclease 3)
- LOC100785683 (5'-3' exoribonuclease 3)

MapMan bin: RNA processing > RNA homeostasis > non-canonical RNA decapping and decay > exoribonuclease (RAT1/XRN2)
Identifier: 16.4.4.2
Parent bin: RNA processing > RNA homeostasis > non-canonical RNA decapping and decay
